Pathway: Pentose phosphate pathway - Corynebacterium qintianiae
KEGG pathway cqn00030
Organism: Corynebacterium qintianiae (Prokaryotes > Bacteria > Actinomycetota > Corynebacterium)
Projected from a reference pathway through KEGG orthologs, so not all of it need apply to this organism.
Class: Metabolism > Carbohydrate metabolism

Pentose phosphate pathway (Pentose phosphate cycle) (module M00004, complete in this genome)
Step 1: beta-D-Glucose 6-phosphate => D-Glucono-1,5-lactone 6-phosphate. beta-D-Glucose 6-phosphate + NADP+ <=> D-Glucono-1,5-lactone 6-phosphate + NADPH + H+ (R02736, EC 1.1.1.363, 1.1.1.49). Catalysed by glucose-6-phosphate 1-dehydrogenase: G7Y29_05685. Alternatively: beta-D-Glucose 6-phosphate + NAD+ <=> D-Glucono-1,5-lactone 6-phosphate + NADH + H+ (R10907, EC 1.1.1.363). Catalysed by glucose-6-phosphate 1-dehydrogenase: G7Y29_05685.
Step 2: D-Glucono-1,5-lactone 6-phosphate => 6-Phospho-D-gluconate. D-Glucono-1,5-lactone 6-phosphate + H2O <=> 6-Phospho-D-gluconate (R02035, EC 3.1.1.31). Catalysed by 6-phosphogluconolactonase: pgl (G7Y29_05695).
Step 3: 6-Phospho-D-gluconate => D-Ribulose 5-phosphate. 6-Phospho-D-gluconate + NADP+ <=> D-Ribulose 5-phosphate + CO2 + NADPH + H+ (R01528, EC 1.1.1.44). Catalysed by 6-phosphogluconate dehydrogenase: gndA (G7Y29_05290). Alternatively: 6-Phospho-D-gluconate + NAD+ <=> D-Ribulose 5-phosphate + CO2 + NADH + H+ (R10221, EC 1.1.1.343). Catalysed by 6-phosphogluconate dehydrogenase: gndA.
Step 4: D-Ribulose 5-phosphate <=> D-Xylulose 5-phosphate (R01529, EC 5.1.3.1). Catalysed by ribulose-phosphate 3-epimerase: rpe (G7Y29_05765).
Step 5: From the product of step 3: D-Ribulose 5-phosphate <=> D-Ribose 5-phosphate. D-Ribose 5-phosphate <=> D-Ribulose 5-phosphate (R01056, EC 5.3.1.6). Catalysed by ribose 5-phosphate isomerase B: G7Y29_08410.
Step 6: D-Ribose 5-phosphate + D-Xylulose 5-phosphate <=> Sedoheptulose 7-phosphate + D-Glyceraldehyde 3-phosphate. Sedoheptulose 7-phosphate + D-Glyceraldehyde 3-phosphate <=> D-Ribose 5-phosphate + D-Xylulose 5-phosphate (R01641, EC 2.2.1.1). Catalysed by transketolase: G7Y29_05675.
Step 7: Sedoheptulose 7-phosphate + D-Glyceraldehyde 3-phosphate <=> D-Erythrose 4-phosphate + D-Fructose 6-phosphate (R08575, EC 2.2.1.2). Catalysed by transaldolase: tal (G7Y29_05680).
Step 8: D-Erythrose 4-phosphate + D-Xylulose 5-phosphate <=> D-Fructose 6-phosphate + D-Glyceraldehyde 3-phosphate. D-Fructose 6-phosphate + D-Glyceraldehyde 3-phosphate <=> D-Erythrose 4-phosphate + D-Xylulose 5-phosphate (R01067, EC 2.2.1.1). Catalysed by transketolase: G7Y29_05675.
Step 9: D-Fructose 6-phosphate <=> alpha-D-Glucose 6-phosphate. alpha-D-Glucose 6-phosphate <=> D-Fructose 6-phosphate (R13199, EC 5.3.1.9). Catalysed by glucose-6-phosphate isomerase: pgi (G7Y29_03130).
Step 10: alpha-D-Glucose 6-phosphate <=> beta-D-Glucose 6-phosphate (R02739, EC 5.3.1.9). Catalysed by glucose-6-phosphate isomerase: pgi.

Formaldehyde assimilation, ribulose monophosphate pathway (module M00345, partly present)
Step 1: D-Ribulose 5-phosphate + Formaldehyde <=> D-arabino-Hex-3-ulose 6-phosphate. Reaction R05338. No gene is listed for this step.
Step 2: D-arabino-Hex-3-ulose 6-phosphate <=> D-Fructose 6-phosphate. Reaction R05339. No gene is listed for this step.
Step 3: D-Fructose 6-phosphate => D-Fructose 1,6-bisphosphate. ATP + D-Fructose 6-phosphate <=> ADP + D-Fructose 1,6-bisphosphate (R00756, EC 2.7.1.11). Catalysed by ATP-dependent phosphofructokinase / diphosphate-dependent phosphofructokinase: G7Y29_04490.
Step 4: D-Fructose 1,6-bisphosphate <=> D-Glyceraldehyde 3-phosphate. D-Fructose 1,6-bisphosphate <=> Glycerone phosphate + D-Glyceraldehyde 3-phosphate (R01068, EC 4.1.2.13). Catalysed by fructose-bisphosphate aldolase, class II: fbaA (G7Y29_09495).

Further reactions
D-Ribose 5-phosphate <=> 5-Phospho-alpha-D-ribose 1-diphosphate. ATP + D-Ribose 5-phosphate <=> AMP + 5-Phospho-alpha-D-ribose 1-diphosphate (R01049, EC 2.7.6.1). Catalysed by ribose-phosphate pyrophosphokinase: G7Y29_03530.
D-Fructose 6-phosphate <=> D-Fructose 1,6-bisphosphate. Diphosphate + D-Fructose 6-phosphate <=> Orthophosphate + D-Fructose 1,6-bisphosphate (R00764, EC 2.7.1.90). Catalysed by ATP-dependent phosphofructokinase / diphosphate-dependent phosphofructokinase: G7Y29_04490.
D-Fructose 1,6-bisphosphate => D-Fructose 6-phosphate. D-Fructose 1,6-bisphosphate + H2O <=> D-Fructose 6-phosphate + Orthophosphate (R00762, EC 3.1.3.11). Catalysed by fructose-1,6-bisphosphatase II: glpX (G7Y29_03720).
alpha-D-Glucose 6-phosphate <=> beta-D-Fructose 6-phosphate (R02740, EC 5.3.1.9). Catalysed by glucose-6-phosphate isomerase: pgi.
D-Ribose <=> D-Ribose 5-phosphate. ATP + D-Ribose <=> ADP + D-Ribose 5-phosphate (R01051, EC 2.7.1.15). Catalysed by ribokinase: G7Y29_10430.
alpha-D-Ribose 1-phosphate <=> D-Ribose 5-phosphate (R01057, EC 5.4.2.2). Catalysed by phosphoglucomutase: G7Y29_08750.
2-Deoxy-D-ribose 5-phosphate <=> D-Glyceraldehyde 3-phosphate. 2-Deoxy-D-ribose 5-phosphate <=> D-Glyceraldehyde 3-phosphate + Acetaldehyde (R01066, EC 4.1.2.4). Catalysed by deoxyribose-phosphate aldolase: G7Y29_01110.
Deoxyribose <=> 2-Deoxy-D-ribose 5-phosphate. 2-Deoxy-D-ribose 5-phosphate + ADP <=> Deoxyribose + ATP (R02750, EC 2.7.1.15). Catalysed by ribokinase: G7Y29_10430.

Modules complete in this genome
Pentose phosphate pathway (Pentose phosphate cycle) (M00004)
PRPP biosynthesis, ribose-5P => PRPP (M00005)
Pentose phosphate pathway, oxidative phase, glucose-6P => ribulose-5P (M00006)
Pentose phosphate pathway, non-oxidative phase, fructose-6P => ribose-5P (M00007)
